Flavonoid biosynthesis in Rosa chinensis

Class: Secondary metabolite biosynthesis. Proteins placed by automatic annotation (unreviewed entries).

Other members. Genes: RchiOBHm_Chr7g0221421 (A0A2P6PD03), RchiOBHm_Chr7g0221431 (A0A2P6PD06), RchiOBHm_Chr6g0290951 (A0A2P6PVZ9), RchiOBHm_Chr6g0311981 (A0A2P6Q1L8), RchiOBHm_Chr5g0028871 (A0A2P6Q9G4), RchiOBHm_Chr1g0365111 (A0A2P6SJY0)
